Phenylalanine metabolism in Mobiluncus mulieris ATCC 35239
Subsystem of AGORA2 Mobiluncus mulieris ATCC 35239, a genome-scale metabolic model of Mobiluncus mulieris ATCC 35239, version 2.01. It holds 6 reactions and 6 genes.
Reactions are grouped by the subsystem they have in other AGORA2 strains.

1. 3-deoxy-D-arabino-heptulosonate 7-phosphate synthetase, EC 4.1.2.15
   D-Erythrose 4-phosphate + H2O + Phosphoenolpyruvate => 2-Dehydro-3-deoxy-D-arabino-heptonate 7-phosphate + phosphate  (cytoplasm)
   Genes: unknown genes and HMPREF0580_RS07495
   MetaNetX MNXR1486

2. 3-dehydroquinate synthase, EC 4.2.3.4
   2-Dehydro-3-deoxy-D-arabino-heptonate 7-phosphate => 3-Dehydroquinate + phosphate  (cytoplasm)
   Genes: HMPREF0580_RS07055
   MetaNetX MNXR1594

3. 3-dehydroquinate dehydratase, irreversible, EC 4.2.1.10
   3-Dehydroquinate => 3-Dehydroshikimate + H2O  (cytoplasm)
   Genes: HMPREF0580_RS05005
   MetaNetX MNXR55233

4. shikimate dehydrogenase, EC 1.1.1.25
   3-Dehydroshikimate + H+ + NADPH <=> NADP+ + Shikimate  (cytoplasm)
   Genes: HMPREF0580_RS07070
   MetaNetX MNXR55917

5. 3-phosphoshikimate 1-carboxyvinyltransferase, EC 2.5.1.19
   Phosphoenolpyruvate + Shikimate 5-phosphate <=> 5-O-(1-Carboxyvinyl)-3-phosphoshikimate + phosphate  (cytoplasm)
   Genes: HMPREF0580_RS10595
   MetaNetX MNXR4464

6. chorismate synthase, EC 4.2.3.5
   5-O-(1-Carboxyvinyl)-3-phosphoshikimate => chorismate + phosphate  (cytoplasm)
   Genes: HMPREF0580_RS07060
   MetaNetX MNXR1160